Organism: Desulfitobacterium dehalogenans ATCC 51507. Proteins placed by automatic annotation (unreviewed entries).

Sub-pathway: 1-deoxy-D-xylulose 5-phosphate from D-glyceraldehyde 3-phosphate and pyruvate
Step 1 of 1: 1-deoxy-D-xylulose-5-phosphate synthase (EC 2.2.1.7). Genes: dxs (Desde_2919, I4AB87)
  D-glyceraldehyde 3-phosphate + pyruvate + H(+) = 1-deoxy-D-xylulose 5-phosphate + CO2 [RHEA:12605]

Pathway: 1-deoxy-D-xylulose 5-phosphate biosynthesis (metabolic intermediate biosynthesis) in Desulfitobacterium dehalogenans ATCC 51507.
